Acetoin degradation in Actinokineospora terrae

Class: Ketone degradation. Proteins placed by automatic annotation (unreviewed entries).

Other members. Genes: SAMN04487818_12032 (A0A1H9XQY6)
